Organism: Desulfobacter latus. Proteins placed by automatic annotation (unreviewed entries).

Sub-pathway: lipid IV(A) from (3R)-3-hydroxytetradecanoyl-[acyl-carrier-protein] and UDP-N-acetyl-alpha-D-glucosamine
Step 1 of 6: acyl-[acyl-carrier-protein]--UDP-N-acetylglucosamine O-acyltransferase (EC 2.3.1.129). Genes: lpxA (HXW94_04910, A0A850SY21)
  a (3R)-hydroxyacyl-[ACP] + UDP-N-acetyl-alpha-D-glucosamine = a UDP-3-O-[(3R)-3-hydroxyacyl]-N-acetyl-alpha-D-glucosamine + holo-[ACP] [RHEA:67812]
Step 2 of 6: UDP-3-O-acyl-N-acetylglucosamine deacetylase (EC 3.5.1.108). Genes: lpxC (HXW94_00910, A0A850T876)
  a UDP-3-O-[(3R)-3-hydroxyacyl]-N-acetyl-alpha-D-glucosamine + H2O = a UDP-3-O-[(3R)-3-hydroxyacyl]-alpha-D-glucosamine + acetate [RHEA:67816]
Step 6 of 6: tetraacyldisaccharide 4'-kinase (EC 2.7.1.130). Genes: lpxK (HXW94_05345, A0A850STE4)
  a lipid A disaccharide + ATP = a lipid IVA + ADP + H(+) [RHEA:67840]

Pathway: lipid IV(A) biosynthesis (glycolipid biosynthesis) in Desulfobacter latus.
